# A6J9R6
Organism: Rattus norvegicus (translated from human by orthology)
Evidence: text mining, prediction, high-throughput screens or automatic expansion of pathway diagrams; not curated as such by hand
Identifier: A6J9R6

Text-mined or predicted regulation:
- Transcription factors without a cited paper, each regulates transcription of A6J9R6: A6JMJ5, Hbp1, Nrif1, Six5, Zhx2 [ReMap, DoRothEA confidence D]; Fos, Foxa1, Hnf4a, Mitf, Prdm14, Tfap2c [PAZAR, DoRothEA confidence D]